A KEGG organism pathway
Organism: Methanococcoides burtonii (Prokaryotes > Archaea > Methanobacteriota > Methanococcoides)
The steps and any description are KEGG's general ones. This genome's genes are matched to them by orthology.

[Reactions]
* Biotin => Biotinyl-5'-AMP. ATP + Biotin <=> Diphosphate + Biotinyl-5'-AMP (R01074, EC 6.3.4.15). Catalysed by BirA family transcriptional regulator, biotin operon repressor / biotin---[acetyl-CoA-carboxylase] ligase: Mbur_2427.
* Biotinyl-5'-AMP => Holo-[carboxylase]. Biotinyl-5'-AMP + Apo-[carboxylase] <=> AMP + Holo-[carboxylase] (R05145, EC 6.3.4.15). Catalysed by BirA family transcriptional regulator, biotin operon repressor / biotin---[acetyl-CoA-carboxylase] ligase: Mbur_2427.

The pathway described above: Biotin metabolism - Methanococcoides burtonii
KEGG pathway mbu00780
Class: Metabolism > Metabolism of cofactors and vitamins
